Organism: Citrus sinensis
Source: SweetorangeCyc enzyme list, placed on PMN pathways by enzyme name (computationally predicted pathway/genome database)

Steps:
1. 4-coumarate + coenzyme A + ATP => (E)-4-coumaroyl-CoA + AMP + diphosphate (EC 6.2.1.12)
   enzyme: 4-coumarate--CoA ligase, encoded by ORANGE1.1G038104M.G, ORANGE1.1G009077M.G, ORANGE1.1G038977M.G, ORANGE1.1G008946M.G, ORANGE1.1G013780M.G, ORANGE1.1G026609M.G, ORANGE1.1G039504M.G, ORANGE1.1G032813M.G, ORANGE1.1G042783M.G
2. (E)-4-coumaroyl-CoA + 2-oxoglutarate + dioxygen => 2,4-dihydroxycinnamoyl-CoA + succinate + CO2 (EC 1.14.11)
   enzyme: 4-coumaroyl 2-hydroxylase, encoded by ORANGE1.1G036917M.G, ORANGE1.1G039524M.G, ORANGE1.1G046644M.G, ORANGE1.1G017949M.G, ORANGE1.1G017979M.G, ORANGE1.1G018077M.G, ORANGE1.1G040217M.G, ORANGE1.1G010704M.G, ORANGE1.1G018488M.G
3. 2,4-dihydroxycinnamoyl-CoA => umbelliferone + coenzyme A (spontaneous)

Genes (18): ORANGE1.1G038104M.G, ORANGE1.1G009077M.G, ORANGE1.1G038977M.G, ORANGE1.1G008946M.G, ORANGE1.1G013780M.G, ORANGE1.1G026609M.G, ORANGE1.1G039504M.G, ORANGE1.1G032813M.G, ORANGE1.1G042783M.G, ORANGE1.1G036917M.G, ORANGE1.1G039524M.G, ORANGE1.1G046644M.G, ORANGE1.1G017949M.G, ORANGE1.1G017979M.G, ORANGE1.1G018077M.G, ORANGE1.1G040217M.G, ORANGE1.1G010704M.G, ORANGE1.1G018488M.G

Pathway name: umbelliferone biosynthesis

Identifier: PWY-6982
Pathway class: Coumarins Biosynthesis
Linked pathways: 4-coumarate -> phenylpropanoid biosynthesis, initial reactions
Evidence in the reference record: computational

Summary (from the reference record of this pathway):
Umbelliferone is a coumarin found in all higher plants and an important intermediate in the synthesis of more complex derivatives, such as poly-hydroxylated/methoxylated/prenylated coumarins, furanocoumarins and pyranocoumarins. Early tracer experiments performed with Anthoxanthum nitens (vanilla grass) and Melilotus officinalis [PMID 13805037] and with Lavandula angustifolia (lavender) [PMID 13873722] showed that cinnamate is incorporated into coumarin and 7-hydroxycoumarins and that para-hydroxylation was a prerequisite for ortho-hydroxylation. These observations lead to proposing that umbelliferone is formed after the ortho-hydroxylation of 4-coumarate that leads to synthesis of 2,4-dihydroxycinnamate, and that the latter is subsequently transformed into umbelliferone by the spontaneous closure of the lactone ring, which occurs under acidic or neutral conditions (reviewed in ). 4-coumaroyl 2'-hydroxylase, a 2-oxoglutarate-dependent dioxygenase enzyme that catalyzes this hydroxylation, was identified much later from the common rue, Ruta graveolens [PMID 22168819]. The purified enzyme could not accept 4-coumarate, but catalyzed the hydroxylation of the activated form 4-coumaroyl-CoA, producing 2,4-dihydroxycinnamate which undergoes spontaneous lactonization to form umbelliferone. The same enzyme can also hydroxylate 6'-hydroxyferuloyl-CoA, forming 6'-hydroxyferuloyl-CoA that lactonizes spontaneously to form scopoletin [PMID 22168819] (see scopoletin biosynthesis). and
